A KEGG organism pathway
Organism: Dietzia timorensis (Prokaryotes > Bacteria > Actinomycetota > Dietzia)
The steps and any description are KEGG's general ones. This genome's genes are matched to them by orthology.

Reactions
L-Tyrosine <=> 3-(4-Hydroxyphenyl)pyruvate. L-Tyrosine + 2-Oxoglutarate <=> 3-(4-Hydroxyphenyl)pyruvate + L-Glutamate (R00734, EC 2.6.1.9). Catalysed by histidinol-phosphate aminotransferase: BJL86_0435, BJL86_1294, BJL86_1426.
Tyramine => 4-Hydroxyphenylacetaldehyde. Tyramine + H2O + Oxygen <=> 4-Hydroxyphenylacetaldehyde + Ammonia + Hydrogen peroxide (R02382, EC 1.4.3.4). Catalysed by monoamine oxidase: BJL86_2801.
Succinate semialdehyde => Succinate. Succinate semialdehyde + NAD+ + H2O <=> Succinate + NADH + H+ (R00713, EC 1.2.1.16). Catalysed by succinate-semialdehyde dehydrogenase / glutarate-semialdehyde dehydrogenase: BJL86_0115, BJL86_0184, BJL86_3195.
Succinate semialdehyde => Succinate. Succinate semialdehyde + NADP+ + H2O <=> Succinate + NADPH + H+ (R00714, EC 1.2.1.16, 1.2.1.79). Catalysed by succinate-semialdehyde dehydrogenase / glutarate-semialdehyde dehydrogenase: BJL86_0115, BJL86_0184, BJL86_3195.
Dopamine => 3,4-Dihydroxyphenylacetaldehyde. Dopamine + H2O + Oxygen <=> 3,4-Dihydroxyphenylacetaldehyde + Ammonia + Hydrogen peroxide (R04300, EC 1.4.3.4). Catalysed by monoamine oxidase: BJL86_2801.
3-Methoxytyramine => 3-Methoxy-4-hydroxyphenylacetaldehyde. 3-Methoxytyramine + H2O + Oxygen <=> 3-Methoxy-4-hydroxyphenylacetaldehyde + Hydrogen peroxide + Ammonia (R04890, EC 1.4.3.4). Catalysed by monoamine oxidase: BJL86_2801.
L-Noradrenaline => 3,4-Dihydroxymandelaldehyde. L-Noradrenaline + H2O + Oxygen <=> 3,4-Dihydroxymandelaldehyde + Ammonia + Hydrogen peroxide (R02532, EC 1.4.3.4). Catalysed by monoamine oxidase: BJL86_2801.
L-Normetanephrine => 3-Methoxy-4-hydroxyphenylglycolaldehyde. L-Normetanephrine + H2O + Oxygen <=> 3-Methoxy-4-hydroxyphenylglycolaldehyde + Ammonia + Hydrogen peroxide (R04893, EC 1.4.3.4). Catalysed by monoamine oxidase: BJL86_2801.
L-Adrenaline => 3,4-Dihydroxymandelaldehyde. L-Adrenaline + H2O + Oxygen <=> 3,4-Dihydroxymandelaldehyde + Methylamine + Hydrogen peroxide (R02919, EC 1.4.3.4). Catalysed by monoamine oxidase: BJL86_2801.
L-Metanephrine => 3-Methoxy-4-hydroxyphenylglycolaldehyde. L-Metanephrine + H2O + Oxygen <=> 3-Methoxy-4-hydroxyphenylglycolaldehyde + Hydrogen peroxide + Methylamine (R04894, EC 1.4.3.4). Catalysed by monoamine oxidase: BJL86_2801.

Name of this pathway: Tyrosine metabolism - Dietzia timorensis
KEGG pathway dtm00350
Class: Metabolism > Amino acid metabolism
